A KEGG organism pathway
Organism: Isorropodon fossajaponicum endosymbiont (Prokaryotes > Bacteria > other Gammaproteobacteria > unclassified Gammaproteobacteria)
Derived from the reference map by orthology, which does not show that the pathway is active here.

Reaction sequence 1
1. Phosphoenolpyruvate + D-Erythrose 4-phosphate => 2-Dehydro-3-deoxy-D-arabino-heptonate 7-phosphate. Phosphoenolpyruvate + D-Erythrose 4-phosphate + H2O <=> 2-Dehydro-3-deoxy-D-arabino-heptonate 7-phosphate + Orthophosphate (R01826, EC 2.5.1.54). Catalysed by 3-deoxy-7-phosphoheptulonate synthase: aroG (CVFO_0355).
2. 2-Dehydro-3-deoxy-D-arabino-heptonate 7-phosphate => 3-Dehydroquinate. 2-Dehydro-3-deoxy-D-arabino-heptonate 7-phosphate <=> 3-Dehydroquinate + Orthophosphate (R03083, EC 4.2.3.4). Catalysed by 3-dehydroquinate synthase: aroB (CVFO_1214).
3. 3-Dehydroquinate <=> 3-Dehydroshikimate. 3-Dehydroquinate <=> 3-Dehydroshikimate + H2O (R03084, EC 4.2.1.10). Catalysed by 3-dehydroquinate dehydratase II: aroQ (CVFO_0274).
4. 3-Dehydroshikimate <=> Shikimate. Shikimate + NADP+ <=> 3-Dehydroshikimate + NADPH + H+ (R02413, EC 1.1.1.25). Catalysed by shikimate dehydrogenase: aroE (CVFO_0260).
5. Shikimate => Shikimate 3-phosphate. ATP + Shikimate <=> ADP + Shikimate 3-phosphate (R02412, EC 2.7.1.71). Catalysed by shikimate kinase: aroK (CVFO_0297).
6. Shikimate 3-phosphate <=> 5-O-(1-Carboxyvinyl)-3-phosphoshikimate. Phosphoenolpyruvate + Shikimate 3-phosphate <=> Orthophosphate + 5-O-(1-Carboxyvinyl)-3-phosphoshikimate (R03460, EC 2.5.1.19). Catalysed by 3-phosphoshikimate 1-carboxyvinyltransferase: aroA (CVFO_0549).
7. 5-O-(1-Carboxyvinyl)-3-phosphoshikimate => Chorismate. 5-O-(1-Carboxyvinyl)-3-phosphoshikimate <=> Chorismate + Orthophosphate (R01714, EC 4.2.3.5). Catalysed by chorismate synthase: aroC (CVFO_0250).

Reaction sequence 2
1. Chorismate => Anthranilate. Chorismate + Ammonia <=> Anthranilate + Pyruvate + H2O (R00985, EC 4.1.3.27). Catalysed by anthranilate synthase component I: CVFO_0127; anthranilate synthase component II: trpG (CVFO_0096). Alternatively: Chorismate + L-Glutamine <=> Anthranilate + Pyruvate + L-Glutamate (R00986, EC 4.1.3.27). Catalysed by anthranilate synthase component I: CVFO_0127; anthranilate synthase component II: trpG.
2. Anthranilate <=> N-(5-Phospho-D-ribosyl)anthranilate. N-(5-Phospho-D-ribosyl)anthranilate + Diphosphate <=> Anthranilate + 5-Phospho-alpha-D-ribose 1-diphosphate (R01073, EC 2.4.2.18). Catalysed by anthranilate phosphoribosyltransferase: trpD (CVFO_1247).
3. N-(5-Phospho-D-ribosyl)anthranilate <=> 1-(2-Carboxyphenylamino)-1-deoxy-D-ribulose 5-phosphate (R03509, EC 5.3.1.24). Catalysed by phosphoribosylanthranilate isomerase: trpF (CVFO_1311).
4. 1-(2-Carboxyphenylamino)-1-deoxy-D-ribulose 5-phosphate <=> Indoleglycerol phosphate. 1-(2-Carboxyphenylamino)-1-deoxy-D-ribulose 5-phosphate <=> Indoleglycerol phosphate + CO2 + H2O (R03508, EC 4.1.1.48). Catalysed by indole-3-glycerol phosphate synthase: trpC (CVFO_1570).
5. Indoleglycerol phosphate <=> L-Tryptophan. L-Serine + Indoleglycerol phosphate <=> L-Tryptophan + D-Glyceraldehyde 3-phosphate + H2O (R02722, EC 4.2.1.20). Catalysed by tryptophan synthase alpha chain: trpA (CVFO_1298); tryptophan synthase beta chain: trpB (CVFO_1309).

Reaction sequence 3
1. Chorismate <=> Prephenate (R01715, EC 5.4.99.5). Catalysed by chorismate mutase / prephenate dehydratase: pheA (CVFO_0546).
2. Prephenate <=> 3-(4-Hydroxyphenyl)pyruvate. Prephenate + NAD+ <=> 3-(4-Hydroxyphenyl)pyruvate + CO2 + NADH + H+ (R01728, EC 1.3.1.12). Catalysed by prephenate dehydrogenase: CVFO_0548.
3. 3-(4-Hydroxyphenyl)pyruvate <=> L-Tyrosine. L-Tyrosine + 2-Oxoglutarate <=> 3-(4-Hydroxyphenyl)pyruvate + L-Glutamate (R00734, EC 2.6.1.1, 2.6.1.9). Catalysed by aspartate aminotransferase: aspB (CVFO_0926); histidinol-phosphate aminotransferase: CVFO_0334, CVFO_0547.

Further reactions
- Prephenate => Phenylpyruvate. Prephenate <=> Phenylpyruvate + H2O + CO2 (R01373, EC 4.2.1.51). Catalysed by chorismate mutase / prephenate dehydratase: pheA.
- Phenylpyruvate <=> L-Phenylalanine. L-Phenylalanine + 2-Oxoglutarate <=> Phenylpyruvate + L-Glutamate (R00694, EC 2.6.1.1, 2.6.1.9). Catalysed by aspartate aminotransferase: aspB; histidinol-phosphate aminotransferase: CVFO_0334, CVFO_0547.
- L-Arogenate => L-Phenylalanine. L-Arogenate <=> L-Phenylalanine + H2O + CO2 (R00691, EC 4.2.1.51). Catalysed by chorismate mutase / prephenate dehydratase: pheA.
- Indoleglycerol phosphate <=> Indole. Indoleglycerol phosphate <=> Indole + D-Glyceraldehyde 3-phosphate (R02340, EC 4.2.1.20). Catalysed by tryptophan synthase alpha chain: trpA; tryptophan synthase beta chain: trpB.
- Indole => L-Tryptophan. L-Serine + Indole <=> L-Tryptophan + H2O (R00674, EC 4.2.1.20). Catalysed by tryptophan synthase alpha chain: trpA; tryptophan synthase beta chain: trpB.

The pathway described above: Phenylalanine, tyrosine and tryptophan biosynthesis - Isorropodon fossajaponicum endosymbiont
KEGG pathway ifo00400
Class: Metabolism > Amino acid metabolism

Modules complete in this genome
- Shikimate pathway, phosphoenolpyruvate + erythrose-4P => chorismate (M00022)
- Tryptophan biosynthesis, chorismate => tryptophan (M00023)
